4-aminobenzoate biosynthesis I

Organism: Synechococcus sp. PCC 11901
Source: CyanoCyc_PCC11901 (gene list; steps from MetaCyc) (computationally predicted pathway/genome database)

Identifier: PWY-6543
Synonyms: pABA biosynthesis I; plastidial PABA biosynthesis; PABA biosynthesis in plastids; p-aminobenzoate biosynthesis I
Pathway class: 4-Aminobenzoate Biosynthesis
Part of: superpathway of tetrahydrofolate biosynthesis; superpathway of candicidin biosynthesis
Linked pathways: 4-aminobenzoate -> tetrahydrofolate biosynthesis I
Expected taxonomic range: Fungi; Archaea; Bacteria; Viridiplantae

Steps:
1. chorismate + L-glutamine => 4-amino-4-deoxychorismate + L-glutamate (EC 2.6.1.85; PABASYN-RXN)
2. 4-amino-4-deoxychorismate => H+ + 4-aminobenzoate + pyruvate (EC 4.1.3.38; ADCLY-RXN)

Genes (1): FEK30_RS13145
